MapMan bin: Photosynthesis > calvin cycle > ribulose-1,5-bisphosphat carboxylase/oxygenase (RuBisCo) activity > RuBisCo assembly > CPN60 assembly chaperone complex
Species: Arabidopsis thaliana
Database: MapMan bin assignment (Mercator4 X4, Ensembl Plants 39)
Identifier: 1.2.1.2.1
Parent bin: Photosynthesis > calvin cycle > ribulose-1,5-bisphosphat carboxylase/oxygenase (RuBisCo) activity > RuBisCo assembly
Child terms with annotated genes: Photosynthesis > calvin cycle > ribulose-1,5-bisphosphat carboxylase/oxygenase (RuBisCo) activity > RuBisCo assembly > CPN60 assembly chaperone complex > CPN60a component (1); Photosynthesis > calvin cycle > ribulose-1,5-bisphosphat carboxylase/oxygenase (RuBisCo) activity > RuBisCo assembly > CPN60 assembly chaperone complex > CPN60b component (3)

Photosynthesis > calvin cycle > ribulose-1,5-bisphosphat carboxylase/oxygenase (RuBisCo) activity > RuBisCo assembly > CPN60 assembly chaperone complex > CPN60a component (1):
Cpn60alpha2

Photosynthesis > calvin cycle > ribulose-1,5-bisphosphat carboxylase/oxygenase (RuBisCo) activity > RuBisCo assembly > CPN60 assembly chaperone complex > CPN60b component (3):
CPN60B, Cpn60beta3, Cpn60beta4
